UMP biosynthesis via de novo pathway in Fervidicoccus fontis Kam940

Class: Pyrimidine metabolism. Proteins placed by automatic annotation (unreviewed entries).

Sub-pathway: (S)-dihydroorotate from bicarbonate
Step 2 of 3: aspartate carbamoyltransferase (EC 2.1.3.2). Genes: pyrB (FFONT_0283, H9ZZW6)
  carbamoyl phosphate + L-aspartate = N-carbamoyl-L-aspartate + phosphate + H(+) [RHEA:20013]

Sub-pathway: UMP from orotate
Step 1 of 2: orotate phosphoribosyltransferase (EC 2.4.2.10). Genes: pyrE (FFONT_0284, H9ZZW7)
  orotidine 5'-phosphate + diphosphate = orotate + 5-phospho-alpha-D-ribose 1-diphosphate [RHEA:10380]

Not placed at a step:
Member. Genes: pyrD (FFONT_0279, H9ZZW2)
  (S)-dihydroorotate + A = orotate + AH2 [RHEA:18073]
Other members. Genes: FFONT_0285 (H9ZZW8)
